EMBL GEMs Streptomyces indicus CGMCC 4 5727: Lipopolysaccharide Biosynthesis / Recycling
Organism: Streptomyces indicus CGMCC 4 5727
4 reactions.
The model file names no subsystems; reactions are grouped by the subsystem or pathway that their identifiers have in BiGG, VMH, KEGG or MetaCyc, so a group may be only a fragment of its pathway.

- Undecaprenyl phosphate + UDPgalactose -> UMP + Undecaprenyl-diphosphate-galactose in the cytosol. Galactosyltransferase LPS O antigen biosynthesis, no gene assigned.
- DTDP-L-rhamnose + Undecaprenyl-diphosphate-galactose -> DTDP + H+ + Undecaprenyl-diphosphate-galactose-rhamnose in the cytosol. Rhamnosyl transferase LPS O antigen biosynthesis, no gene assigned.
- GDP-D-mannose + Undecaprenyl-diphosphate-galactose-rhamnose -> GDP + H+ + Undecaprenyl-diphosphate-galactose-rhamnose-mannose in the cytosol. Mannosyl transferase LPS O antigen biosynthesis, no gene assigned.
- Undecaprenyl-diphosphate-galactose-rhamnose-mannose + CDP-abequose -> CDP + H+ + Undecaprenyl diphosphate galactose-rhamnose-mannose-abequose in the cytosol. Abequosyl transferase LPS O antigen biosynthesis, no gene assigned.